Organism: Dioscorea dumetorum
Source: MapMan bin assignment (PLAZA 5.0)

TRNA/rRNA cytidine acetyltransferase (2):
DDU353G0019, DDU613G0501

Adaptor protein (2):
DDU096G0011, DDU524G0040

MapMan bin: RNA processing > RNA modification > acetylation
Identifier: 16.5.9
Parent bin: RNA processing > RNA modification
Child terms with annotated genes: RNA processing > RNA modification > acetylation > tRNA/rRNA cytidine acetyltransferase (2); RNA processing > RNA modification > acetylation > adaptor protein (2)
